Purine catabolism in Turicibacter sanguinis ERR1022323
Subsystem of AGORA2 Turicibacter sanguinis ERR1022323, a genome-scale metabolic model of Turicibacter sanguinis ERR1022323, version 2.01. It holds 9 reactions and 14 genes.

1. 5aizc decarboxylase, EC 4.1.1.21
   5-amino-1-(5-phospho-D-ribosyl)imidazole-4-carboxylate + H+ -> 5-amino-1-(5-phospho-D-ribosyl)imidazole + CO2  (cytosol)
   Genes: ((ERR1022323.contigs.RAST.CDS.5203 or ERR1022323.contigs.RAST.CDS.5896) and ERR1022323.contigs.RAST.CDS.5202) or ERR1022323.contigs.RAST.CDS.5202 or (ERR1022323.contigs.RAST.CDS.5896 or ERR1022323.contigs.RAST.CDS.5203)
   MetaNetX MNXR81638

2. adenosine hydrolase, EC 3.2.2.8
   Adenosine + H2O -> Adenine + D-ribose  (cytosol)
   Genes: ERR1022323.contigs.RAST.CDS.4783
   MetaNetX MNXR68287

3. Purine-Nucleoside Phosphorylase (Deoxyadenosine), EC 2.4.2.1
   2-deoxyadenosine + phosphate <-> 2-Deoxy-D-ribose 1-phosphate + Adenine  (cytosol)
   Genes: ERR1022323.contigs.RAST.CDS.3654 or ERR1022323.contigs.RAST.CDS.4088 or ERR1022323.contigs.RAST.CDS.4435
   Rhea 27745; KEGG R02557; MetaNetX MNXR103344

4. Purine-Nucleoside Phosphorylase (Deoxyguanosine), EC 2.4.2.1, 2.4.2.4
   Deoxyguanosine + phosphate <-> 2-Deoxy-D-ribose 1-phosphate + Guanine  (cytosol)
   Genes: ERR1022323.contigs.RAST.CDS.3654 or ERR1022323.contigs.RAST.CDS.4088 or ERR1022323.contigs.RAST.CDS.4435
   Rhea 27741; KEGG R01969; MetaNetX MNXR103346

5. Purine-Nucleoside Phosphorylase (Deoxyinosine), EC 2.4.2.1, 2.4.2.4
   Deoxyinosine + phosphate <-> 2-Deoxy-D-ribose 1-phosphate + Hypoxanthine  (cytosol)
   Genes: ERR1022323.contigs.RAST.CDS.4088 or ERR1022323.contigs.RAST.CDS.3654 or ERR1022323.contigs.RAST.CDS.4435
   Rhea 27753; KEGG R02748; MetaNetX MNXR103348

6. Purine-Nucleoside Phosphorylase (Inosine), EC 2.4.2.1, 2.4.2.15
   Inosine + phosphate <-> Hypoxanthine + alpha-D-Ribose 1-phosphate  (cytosol)
   Genes: ERR1022323.contigs.RAST.CDS.4088 or ERR1022323.contigs.RAST.CDS.3654 or ERR1022323.contigs.RAST.CDS.4435
   Rhea 27649; KEGG R01863; MetaNetX MNXR103347

7. Purine-Nucleoside Phosphorylase (Guanosine), EC 2.4.2.1, 2.4.2.15
   Guanosine + phosphate <-> Guanine + alpha-D-Ribose 1-phosphate  (cytosol)
   Genes: ERR1022323.contigs.RAST.CDS.4435 or ERR1022323.contigs.RAST.CDS.3654 or ERR1022323.contigs.RAST.CDS.4088
   Rhea 13236; KEGG R02147; MetaNetX MNXR103345

8. 5-Nucleotidase (IMP), EC 3.1.3.5, 3.1.3.99
   H2O + IMP -> Inosine + phosphate  (cytosol)
   Genes: ERR1022323.contigs.RAST.CDS.4502 or ERR1022323.contigs.RAST.CDS.5781 or ERR1022323.contigs.RAST.CDS.5780 or ERR1022323.contigs.RAST.CDS.1722
   Rhea 27721; KEGG R01126; MetaNetX MNXR102030

9. Xanthine phosphoribosyltransferase, reversible, EC 2.4.2.22, 2.4.2.8
   Diphosphate + Xanthosine 5-phosphate <-> 5-Phospho-alpha-D-ribose 1-diphosphate + Xanthine  (cytosol)
   Genes: (ERR1022323.contigs.RAST.CDS.6391 or ERR1022323.contigs.RAST.CDS.1736) or ERR1022323.contigs.RAST.CDS.4606
   MetaNetX MNXR70076

Genes: ERR1022323.contigs.RAST.CDS.5203, ERR1022323.contigs.RAST.CDS.5896, ERR1022323.contigs.RAST.CDS.5202, ERR1022323.contigs.RAST.CDS.4783, ERR1022323.contigs.RAST.CDS.4502, ERR1022323.contigs.RAST.CDS.5781, ERR1022323.contigs.RAST.CDS.5780, ERR1022323.contigs.RAST.CDS.1722, ERR1022323.contigs.RAST.CDS.3654, ERR1022323.contigs.RAST.CDS.4088, ERR1022323.contigs.RAST.CDS.4435, ERR1022323.contigs.RAST.CDS.6391, ERR1022323.contigs.RAST.CDS.1736, ERR1022323.contigs.RAST.CDS.4606